# RNA biosynthesis > RNA polymerase I-dependent transcription > TFIf basal transcription factor heterodimer

Organism: Tripterygium wilfordii
Source: MapMan bin assignment (PLAZA 5.0)

RNA biosynthesis > RNA polymerase I-dependent transcription > TFIf basal transcription factor heterodimer > small subunit (2):
- TWI18G0365
- TWI36G0396

RNA biosynthesis > RNA polymerase I-dependent transcription > TFIf basal transcription factor heterodimer > large subunit (1):
- TWI23G0436

Identifier: 15.2.5
Parent bin: RNA biosynthesis > RNA polymerase I-dependent transcription
Child terms with annotated genes: RNA biosynthesis > RNA polymerase I-dependent transcription > TFIf basal transcription factor heterodimer > small subunit (2); RNA biosynthesis > RNA polymerase I-dependent transcription > TFIf basal transcription factor heterodimer > large subunit (1)
